Organism: Actinacidiphila rubida. Proteins placed by automatic annotation (unreviewed entries).

Member: purine-nucleoside phosphorylase (EC 2.4.2.1). Genes: SAMN05216267_1001240 (A0A1H8DQL6)
  a purine D-ribonucleoside + phosphate = a purine nucleobase + alpha-D-ribose 1-phosphate [RHEA:19805]
Member: purine-nucleoside phosphorylase (EC 2.4.2.1). Genes: SAMN05216267_106722 (A0A1H8UA84)
  a purine 2'-deoxy-D-ribonucleoside + phosphate = a purine nucleobase + 2-deoxy-alpha-D-ribose 1-phosphate [RHEA:36431]

Pathway: purine nucleoside salvage (purine metabolism) in Actinacidiphila rubida.
